# Protein homeostasis > ubiquitin-proteasome system > N-degron pathways > Arg/N-degron pathway > N-terminal modification

Organism: Trifolium pratense
Source: MapMan bin assignment (PLAZA 5.0)

Protein homeostasis > ubiquitin-proteasome system > N-degron pathways > Arg/N-degron pathway > N-terminal modification > cysteine oxidase (PCO) (7):
TPR.G17871 TPR.G21042 TPR.G27339 TPR.G29879 TPR.G39596 TPR.G4274 TPR.G4283

Protein homeostasis > ubiquitin-proteasome system > N-degron pathways > Arg/N-degron pathway > N-terminal modification > arginyl-tRNA-protein transferase (ATE) (1):
TPR.G2507

Protein homeostasis > ubiquitin-proteasome system > N-degron pathways > Arg/N-degron pathway > N-terminal modification > Nt-glutamine amidase (NTAQ) (1):
TPR.G10636

Protein homeostasis > ubiquitin-proteasome system > N-degron pathways > Arg/N-degron pathway > N-terminal modification > Nt-asparagine amidase (NTAN) (1):
TPR.G11733

Identifier: 19.2.1.2.1
Parent bin: Protein homeostasis > ubiquitin-proteasome system > N-degron pathways > Arg/N-degron pathway
Child terms with annotated genes: Protein homeostasis > ubiquitin-proteasome system > N-degron pathways > Arg/N-degron pathway > N-terminal modification > cysteine oxidase (PCO) (7); Protein homeostasis > ubiquitin-proteasome system > N-degron pathways > Arg/N-degron pathway > N-terminal modification > arginyl-tRNA-protein transferase (ATE) (1); Protein homeostasis > ubiquitin-proteasome system > N-degron pathways > Arg/N-degron pathway > N-terminal modification > Nt-glutamine amidase (NTAQ) (1); Protein homeostasis > ubiquitin-proteasome system > N-degron pathways > Arg/N-degron pathway > N-terminal modification > Nt-asparagine amidase (NTAN) (1)
